Organism: Microvenator marinus V1718, genome GCF_007993755.1 (Myxococcota); 7 of 9 orthologous groups of one pathway present.

- NadB, Aspartate oxidase (COG0029; EC 1.4.3.16): FRD01_RS23330 (WP_146963510.1, 466 aa)
- NadA, Quinolinate synthase (COG0379; EC 2.5.1.72): FRD01_RS23325 (WP_146963508.1, 316 aa)
- NadC, Nicotinate-nucleotide pyrophosphorylase (COG0157; EC 2.4.2.19): FRD01_RS14140 (WP_146960697.1, 281 aa)
- PncB, Nicotinate phosphoribosyltransferase (COG1488; EC 6.3.4.21): FRD01_RS13405 (WP_146960435.1, 482 aa)
- NadD, Nicotinate mononucleotide adenylyltransferase (COG1057; EC 2.7.7.18): FRD01_RS09905 (WP_249756148.1, 216 aa)
- NadE, NAD+ synthase (COG0171; EC 6.3.1.5): FRD01_RS13710 (WP_146960540.1, 675 aa)
- PncC, Nicotinamide mononucleotide deamidase (COG1546; EC 3.5.1.42): FRD01_RS07330 (WP_146958740.1, 418 aa)
Not found in this genome: NadR (COG1056), NadR3 (COG3172)

Pathway or system: NAD biosynthesis.
